Cell wall organisation > hemicellulose > xyloglucan > modification and degradation > 1,2-beta-galactosidase
Avicennia marina, MapMan bin assignment (PLAZA 5.0)

Identifier: 21.2.1.2.4
Parent bin: Cell wall organisation > hemicellulose > xyloglucan > modification and degradation

Genes assigned to this bin (1):
- MSTRG.11566
